Upstream protein: LHX2
Organism: Homo sapiens
Modification: phosphorylation
Evidence: text mining, prediction, high-throughput screens or automatic expansion of pathway diagrams; not curated as such by hand; the effect may be indirect
Protein name: LIM/homeobox protein Lhx2

Proteins and sites reported downstream:
1. MTOR: Ser2448 [REACH; PMID 31724536]